L-lysine biosynthesis via DAP pathway in Thermolongibacillus altinsuensis

Class: Amino-acid biosynthesis. Proteins placed by automatic annotation (unreviewed entries).

Sub-pathway: (S)-tetrahydrodipicolinate from L-aspartate
Step 1 of 4: aspartate kinase (EC 2.7.2.4). Genes: EDD69_105229 (A0A4R1QGZ1), EDD69_102214 (A0A4R1QH02)
  L-aspartate + ATP = 4-phospho-L-aspartate + ADP [RHEA:23776]
Step 2 of 4: aspartate-semialdehyde dehydrogenase (EC 1.2.1.11). Genes: asd (EDD69_105228, A0A4V2QAC7)
  L-aspartate 4-semialdehyde + phosphate + NADP(+) = 4-phospho-L-aspartate + NADPH + H(+) [RHEA:24284]
Step 3 of 4: 4-hydroxy-tetrahydrodipicolinate synthase (EC 4.3.3.7). Genes: dapA (EDD69_105230, A0A4R1QN57)
  L-aspartate 4-semialdehyde + pyruvate = (2S,4S)-4-hydroxy-2,3,4,5-tetrahydrodipicolinate + H2O + H(+) [RHEA:34171]
Step 4 of 4: 4-hydroxy-tetrahydrodipicolinate reductase (EC 1.17.1.8). Genes: dapB (EDD69_101209, A0A4V2QAN6)
  (S)-2,3,4,5-tetrahydrodipicolinate + NAD(+) + H2O = (2S,4S)-4-hydroxy-2,3,4,5-tetrahydrodipicolinate + NADH + H(+) [RHEA:35323]
  (S)-2,3,4,5-tetrahydrodipicolinate + NADP(+) + H2O = (2S,4S)-4-hydroxy-2,3,4,5-tetrahydrodipicolinate + NADPH + H(+) [RHEA:35331]

Sub-pathway: LL-2,6-diaminopimelate from (S)-tetrahydrodipicolinate (acetylase route)
Step 1 of 3: tetrahydrodipicolinate N-acetyltransferase (EC 2.3.1.89). Genes: dapH (EDD69_1074, A0A4R1QFU7)
  (S)-2,3,4,5-tetrahydrodipicolinate + acetyl-CoA + H2O = L-2-acetamido-6-oxoheptanedioate + CoA [RHEA:13085]
Step 3 of 3: N-acetyldiaminopimelate deacetylase (EC 3.5.1.47). Genes: EDD69_1073 (A0A4R1QNE6)
  N-acetyl-(2S,6S)-2,6-diaminopimelate + H2O = (2S,6S)-2,6-diaminopimelate + acetate [RHEA:20405]

Sub-pathway: DL-2,6-diaminopimelate from LL-2,6-diaminopimelate
Step 1 of 1: diaminopimelate epimerase (EC 5.1.1.7). Genes: dapF (EDD69_11238, A0A4R1QC63)
  (2S,6S)-2,6-diaminopimelate = meso-2,6-diaminopimelate [RHEA:15393]

Sub-pathway: L-lysine from DL-2,6-diaminopimelate
Step 1 of 1: diaminopimelate decarboxylase (EC 4.1.1.20). Genes: lysA (EDD69_10189, A0A4R1QQN6)
  meso-2,6-diaminopimelate + H(+) = L-lysine + CO2 [RHEA:15101]
